One subsystem of EMBL GEMs Alkaliphilus peptidifermentans DSM 18978, a genome-scale metabolic model of Alkaliphilus peptidifermentans DSM 18978: 3 reactions and 2 genes.
The model file names no subsystems; reactions are grouped by the subsystem or pathway that their identifiers have in BiGG, VMH, KEGG or MetaCyc, so a group may be only a fragment of its pathway.

1. HPA permease
   H+ [periplasm] + 3 Hydroxyphenylacetic acid [periplasm] -> H+ [cytosol] + 3 Hydroxyphenylacetic acid [cytosol]
   Genes: WP_091541883.1

2. HPA monooxygenase, EC 1.14.14.9
   H+ + Nicotinamide adenine dinucleotide - reduced + O2 + 3 Hydroxyphenylacetic acid -> H2O + Nicotinamide adenine dinucleotide + 3-4-Dihydroxyphenylacetate  (cytosol)

3. Phenylacetic acid transport via outer membrane porin
   Phenylacetic acid [extracellular space] <-> Phenylacetic acid [periplasm]
   Genes: WP_091541525.1

Genes: WP_091541883.1, WP_091541525.1

Subsystem: Aromatic Acid Breakdown